MapMan bin: Cellular respiration > glycolysis > cytosolic glycolysis
Species: Eucalyptus grandis
Database: MapMan bin assignment (PLAZA 5.0)
Identifier: 2.1.1
Parent bin: Cellular respiration > glycolysis
Child terms with annotated genes: Cellular respiration > glycolysis > cytosolic glycolysis > phosphofructokinase activities (9); Cellular respiration > glycolysis > cytosolic glycolysis > fructose-bisphosphate aldolase (FBA) (4); Cellular respiration > glycolysis > cytosolic glycolysis > triose-phosphate isomerase (2); Cellular respiration > glycolysis > cytosolic glycolysis > glyceraldehyde 3-phosphate dehydrogenase activities (5); Cellular respiration > glycolysis > cytosolic glycolysis > phosphoglycerate kinase (1); Cellular respiration > glycolysis > cytosolic glycolysis > phosphoglycerate mutase (2); Cellular respiration > glycolysis > cytosolic glycolysis > enolase (1); Cellular respiration > glycolysis > cytosolic glycolysis > pyruvate kinase (3)

Cellular respiration > glycolysis > cytosolic glycolysis > phosphofructokinase activities (9):
- Eucgr.C00956
- LOC104424735 (pyrophosphate--fructose 6-phosphate 1-phosphotransferase subunit beta)
- LOC104448966 (pyrophosphate--fructose 6-phosphate 1-phosphotransferase subunit alpha)
- LOC104437807 (ATP-dependent 6-phosphofructokinase 6)
- LOC104449962 (ATP-dependent 6-phosphofructokinase 4, chloroplastic)
- LOC104436270 (ATP-dependent 6-phosphofructokinase 6)
- LOC104450354 (pyrophosphate--fructose 6-phosphate 1-phosphotransferase subunit alpha)
- LOC104445673 (pyrophosphate--fructose 6-phosphate 1-phosphotransferase subunit beta)
- LOC104440310 (ATP-dependent 6-phosphofructokinase 3)

Cellular respiration > glycolysis > cytosolic glycolysis > fructose-bisphosphate aldolase (FBA) (4):
- LOC104449094 (fructose-bisphosphate aldolase, cytoplasmic isozyme 1)
- LOC104434011 (fructose-bisphosphate aldolase 6, cytosolic)
- LOC104425668 (fructose-bisphosphate aldolase 6, cytosolic)
- LOC104438376 (fructose-bisphosphate aldolase 6, cytosolic)

Cellular respiration > glycolysis > cytosolic glycolysis > triose-phosphate isomerase (2):
LOC104420884, LOC104422491

Cellular respiration > glycolysis > cytosolic glycolysis > glyceraldehyde 3-phosphate dehydrogenase activities (5):
- Eucgr.C01947
- LOC104415712 (glyceraldehyde-3-phosphate dehydrogenase, cytosolic)
- LOC104417117 (glyceraldehyde-3-phosphate dehydrogenase, cytosolic)
- LOC104422675 (glyceraldehyde-3-phosphate dehydrogenase, cytosolic)
- LOC104437556 (NADP-dependent glyceraldehyde-3-phosphate dehydrogenase)

Cellular respiration > glycolysis > cytosolic glycolysis > phosphoglycerate kinase (1):
- LOC104451033 (phosphoglycerate kinase, cytosolic)

Cellular respiration > glycolysis > cytosolic glycolysis > phosphoglycerate mutase (2):
LOC104415518, LOC104443835

Cellular respiration > glycolysis > cytosolic glycolysis > enolase (1):
- LOC104422419 (cytosolic enolase 3)

Cellular respiration > glycolysis > cytosolic glycolysis > pyruvate kinase (3):
Eucgr.B03586, LOC104421186, LOC104422268
